Organism: Crocuta crocuta. Proteins placed by automatic annotation (unreviewed entries).

Member. Genes: Inpp4a (FOF47_R00303, A0A6G1A6Y2)
  1D-myo-inositol 1,3,4-trisphosphate + H2O = 1D-myo-inositol 1,3-bisphosphate + phosphate [RHEA:43392]
  1D-myo-inositol 3,4-bisphosphate + H2O = 1D-myo-inositol 3-phosphate + phosphate [RHEA:43388]

Pathway: phosphatidylinositol signaling pathway (signal transduction) in Crocuta crocuta.
